Organism: Flavobacterium limnosediminis JC2902. Proteins placed by automatic annotation (unreviewed entries).

Member: 3-hydroxyacyl-CoA dehydrogenase (EC 1.1.1.35). Genes: FLJC2902T_17810 (V6SVF9)
  a (3S)-3-hydroxyacyl-CoA + NAD(+) = a 3-oxoacyl-CoA + NADH + H(+) [RHEA:22432]

Pathway: fatty acid beta-oxidation (lipid metabolism) in Flavobacterium limnosediminis JC2902.
